Proline biosynthesis in Zhongshania aliphaticivorans SM-2

Genome GCF_001586255.1 (Gammaproteobacteria); 3 of 4 orthologous groups present.

- ProB, Glutamate 5-kinase (COG0263; EC 2.7.2.11): AZF00_RS02345 (WP_062382949.1, 375 aa)
  L-glutamate + ATP = L-glutamyl 5-phosphate + ADP
- ProA, Gamma-glutamyl phosphate reductase (COG0014; EC 1.2.1.41): AZF00_RS15065 (WP_008251738.1, 418 aa)
  L-glutamate 5-semialdehyde + phosphate + NADP(+) = L-glutamyl 5-phosphate + NADPH + H(+)
- ProC, Pyrroline-5-carboxylate reductase (COG0345; EC 1.5.1.2): AZF00_RS17395 (WP_197465774.1, 272 aa)
  (1) L-proline + NAD(+) = (S)-1-pyrroline-5-carboxylate + NADH + 2 H(+). (2) L-proline + NADP(+) = (S)-1-pyrroline-5-carboxylate + NADPH + 2 H(+)
Not found in this genome: OCDMu (COG2423)
